L-arginine biosynthesis in Bucorvus abyssinicus

Class: Amino-acid biosynthesis. Proteins placed by automatic annotation (unreviewed entries).

Sub-pathway: L-arginine from L-ornithine and carbamoyl phosphate
Step 2 of 3: argininosuccinate synthase (EC 6.3.4.5). Genes: Ass1 (BUCABY_R04770, A0A7K4YXA1)
  L-citrulline + L-aspartate + ATP = 2-(N(omega)-L-arginino)succinate + AMP + diphosphate + H(+) [RHEA:10932]
